MapMan bin: RNA processing > pre-mRNA splicing > U2-type-intron-specific major spliceosome > U1 small nuclear ribonucleoprotein particle (snRNP) > protein factor (U1A)
Species: Lolium perenne
Database: MapMan bin assignment (PLAZA 5.0)
Identifier: 16.2.1.1.2
Parent bin: RNA processing > pre-mRNA splicing > U2-type-intron-specific major spliceosome > U1 small nuclear ribonucleoprotein particle (snRNP)

Genes assigned to this bin (1):
- V3.Lp_chr1_0G4120
